Citric acid cycle in Aliivibrio fischeri MJ11
Subsystem of AGORA2 Aliivibrio fischeri MJ11, a genome-scale metabolic model of Aliivibrio fischeri MJ11, version 2.01. It holds 18 reactions and 19 genes.

1. aconitase (half-reaction A, Citrate hydro-lyase), EC 4.2.1.3
   Citrate ⇌ cis-Aconitate + Water  (cytosol)
   Genes: Aliivibrio_fischeri_MJ11__.RAST.CDS.2202 or (unknown gene and Aliivibrio_fischeri_MJ11__.RAST.CDS.2202)

2. aconitase (half-reaction B, Isocitrate hydro-lyase), EC 4.2.1.3
   cis-Aconitate + Water ⇌ Isocitrate  (cytosol)
   Genes: Aliivibrio_fischeri_MJ11__.RAST.CDS.2202 or (unknown gene and Aliivibrio_fischeri_MJ11__.RAST.CDS.2202)

3. Isocitrate lyase, EC 4.1.3.1
   Isocitrate → glyoxylate + Succinate  (cytosol)
   Genes: Aliivibrio_fischeri_MJ11__.RAST.CDS.2044

4. succinate dehydrogenase, EC 1.3.5.2
   Flavin adenine dinucleotide oxidized + Succinate ⇌ Flavin adenine dinucleotide reduced + Fumarate  (cytosol)
   Genes: Aliivibrio_fischeri_MJ11__.RAST.CDS.813 or Aliivibrio_fischeri_MJ11__.RAST.CDS.814 or (unknown gene and (Aliivibrio_fischeri_MJ11__.RAST.CDS.815 or Aliivibrio_fischeri_MJ11__.RAST.CDS.2375) and (Aliivibrio_fischeri_MJ11__.RAST.CDS.2376 or Aliivibrio_fischeri_MJ11__.RAST.CDS.816)) or Aliivibrio_fischeri_MJ11__.RAST.CDS.2378 or Aliivibrio_fischeri_MJ11__.RAST.CDS.2377

5. fumarate reductase, EC 1.3.99.1
   Fumarate + Menaquinol 8 → Menaquinone 8 + Succinate  (cytosol)
   Genes: (Aliivibrio_fischeri_MJ11__.RAST.CDS.815 or Aliivibrio_fischeri_MJ11__.RAST.CDS.2375) or unknown genes and Aliivibrio_fischeri_MJ11__.RAST.CDS.2377 and Aliivibrio_fischeri_MJ11__.RAST.CDS.814 and Aliivibrio_fischeri_MJ11__.RAST.CDS.813 and Aliivibrio_fischeri_MJ11__.RAST.CDS.2378) or ((Aliivibrio_fischeri_MJ11__.RAST.CDS.816 or Aliivibrio_fischeri_MJ11__.RAST.CDS.2376) and (Aliivibrio_fischeri_MJ11__.RAST.CDS.2375 or Aliivibrio_fischeri_MJ11__.RAST.CDS.815))

6. succinate dehydrogenase (irreversible), EC 1.3.5.2
   Ubiquinone-8 + Succinate → Fumarate + Ubiquinol-8  (cytosol)
   Genes: (Aliivibrio_fischeri_MJ11__.RAST.CDS.815 or Aliivibrio_fischeri_MJ11__.RAST.CDS.2375) or unknown genes and Aliivibrio_fischeri_MJ11__.RAST.CDS.2377 and Aliivibrio_fischeri_MJ11__.RAST.CDS.814 and Aliivibrio_fischeri_MJ11__.RAST.CDS.813 and Aliivibrio_fischeri_MJ11__.RAST.CDS.2378) or ((Aliivibrio_fischeri_MJ11__.RAST.CDS.2376 or Aliivibrio_fischeri_MJ11__.RAST.CDS.816) and (Aliivibrio_fischeri_MJ11__.RAST.CDS.815 or Aliivibrio_fischeri_MJ11__.RAST.CDS.2375))

7. fumarate reductase, EC 1.3.99.1
   2-Demethylmenaquinol 8 + Fumarate → 2-Demethylmenaquinone 8 + Succinate  (cytosol)
   Genes: (Aliivibrio_fischeri_MJ11__.RAST.CDS.2375 or Aliivibrio_fischeri_MJ11__.RAST.CDS.815) or (Aliivibrio_fischeri_MJ11__.RAST.CDS.813 and Aliivibrio_fischeri_MJ11__.RAST.CDS.2378 and unknown genes and Aliivibrio_fischeri_MJ11__.RAST.CDS.2377 and Aliivibrio_fischeri_MJ11__.RAST.CDS.814) or ((Aliivibrio_fischeri_MJ11__.RAST.CDS.2375 or Aliivibrio_fischeri_MJ11__.RAST.CDS.815) and (Aliivibrio_fischeri_MJ11__.RAST.CDS.816 or Aliivibrio_fischeri_MJ11__.RAST.CDS.2376))

8. succinyl-CoA synthetase (ADP-forming), EC 6.2.1.5
   ATP + Coenzyme A + Succinate ⇌ ADP + hydrogenphosphate + Succinyl-CoA  (cytosol)
   Genes: Aliivibrio_fischeri_MJ11__.RAST.CDS.820 and Aliivibrio_fischeri_MJ11__.RAST.CDS.819

9. succinyl-CoA:enzyme N6-(dihydrolipoyl)lysine S-succinyltransferase, irreversible
   dihydrolipoamide + Succinyl-CoA → S-Succinyldihydrolipoamide + Coenzyme A  (cytosol)
   Genes: Aliivibrio_fischeri_MJ11__.RAST.CDS.818

10. 3-Carboxy-1-hydroxypropyl-ThPP:lipoamide, EC 1.2.4.2
   3-Carboxy-1-hydroxypropyl-ThPP + lipoamide ⇌ S-Succinyldihydrolipoamide + Thiamine diphosphate  (cytosol)
   Genes: Aliivibrio_fischeri_MJ11__.RAST.CDS.817

11. 2-oxoglutarate dehydrogenase, EC 1.2.4.2
   2-Oxoglutarate + proton + Thiamine diphosphate → 3-Carboxy-1-hydroxypropyl-ThPP + Carbon dioxide  (cytosol)
   Genes: Aliivibrio_fischeri_MJ11__.RAST.CDS.817

12. fumarate reductase, EC 1.3.99.1
   Fumarate + Ubiquinol-8 → Ubiquinone-8 + Succinate  (cytosol)

13. Fumarase, EC 4.2.1.2
   Fumarate + Water ⇌ L-malate  (cytosol)
   Genes: Aliivibrio_fischeri_MJ11__.RAST.CDS.1216

14. Malate Dehydrogenase, EC 1.1.1.299, 1.1.1.37
   L-malate + Nicotinamide adenine dinucleotide ⇌ proton + Nicotinamide adenine dinucleotide - reduced + Oxaloacetate  (cytosol)
   Genes: Aliivibrio_fischeri_MJ11__.RAST.CDS.265

15. Oxaloacetate synthase, reversible, EC 2.3.3.1, 2.3.3.3, 4.1.3.7
   Citrate + Coenzyme A + proton ⇌ Acetyl-CoA + Water + Oxaloacetate  (cytosol)
   Genes: Aliivibrio_fischeri_MJ11__.RAST.CDS.812

16. phosphoenolpyruvate carboxykinase, EC 4.1.1.49
   ATP + Oxaloacetate → ADP + Carbon dioxide + Phosphoenolpyruvate  (cytosol)
   Genes: Aliivibrio_fischeri_MJ11__.RAST.CDS.2510

17. malic enzyme (NAD), EC 1.1.1.38
   L-malate + Nicotinamide adenine dinucleotide → Carbon dioxide + Nicotinamide adenine dinucleotide - reduced + Pyruvate  (cytosol)
   Genes: Aliivibrio_fischeri_MJ11__.RAST.CDS.1614

18. succinate dehyrdogenase, EC 1.3.99.1
   Flavin adenine dinucleotide reduced + Ubiquinone-8 ⇌ Flavin adenine dinucleotide oxidized + Ubiquinol-8  (cytosol)
   Genes: ((Aliivibrio_fischeri_MJ11__.RAST.CDS.816 or Aliivibrio_fischeri_MJ11__.RAST.CDS.2376) and (Aliivibrio_fischeri_MJ11__.RAST.CDS.2375 or Aliivibrio_fischeri_MJ11__.RAST.CDS.815)) or Aliivibrio_fischeri_MJ11__.RAST.CDS.813 or Aliivibrio_fischeri_MJ11__.RAST.CDS.814

Genes: Aliivibrio_fischeri_MJ11__.RAST.CDS.817, Aliivibrio_fischeri_MJ11__.RAST.CDS.2202, Aliivibrio_fischeri_MJ11__.RAST.CDS.815, Aliivibrio_fischeri_MJ11__.RAST.CDS.2375, Aliivibrio_fischeri_MJ11__.RAST.CDS.2377, Aliivibrio_fischeri_MJ11__.RAST.CDS.814, Aliivibrio_fischeri_MJ11__.RAST.CDS.813, Aliivibrio_fischeri_MJ11__.RAST.CDS.2378, Aliivibrio_fischeri_MJ11__.RAST.CDS.816, Aliivibrio_fischeri_MJ11__.RAST.CDS.2376, Aliivibrio_fischeri_MJ11__.RAST.CDS.1216, Aliivibrio_fischeri_MJ11__.RAST.CDS.2044, Aliivibrio_fischeri_MJ11__.RAST.CDS.265, Aliivibrio_fischeri_MJ11__.RAST.CDS.1614, Aliivibrio_fischeri_MJ11__.RAST.CDS.812, Aliivibrio_fischeri_MJ11__.RAST.CDS.2510, Aliivibrio_fischeri_MJ11__.RAST.CDS.820, Aliivibrio_fischeri_MJ11__.RAST.CDS.819, Aliivibrio_fischeri_MJ11__.RAST.CDS.818